A KEGG organism pathway
Organism: Parvimonas micra (Prokaryotes > Bacteria > other Bacillota > Parvimonas)
Projected from a reference pathway through KEGG orthologs, so not all of it need apply to this organism.

Reactions:
- L-Glutamate <=> Ammonia + 2-Oxoglutarate. L-Glutamate + NAD+ + H2O <=> 2-Oxoglutarate + Ammonia + NADH + H+ (R00243, EC 1.4.1.2). Catalysed by glutamate dehydrogenase: NW74_04660.
- L-Glutamate => L-Glutamine. ATP + L-Glutamate + Ammonia <=> ADP + Orthophosphate + L-Glutamine (R00253, EC 6.3.1.2). Catalysed by glutamine synthetase: NW74_04655.
- L-Glutamine => D-Glucosamine 6-phosphate. L-Glutamine + D-Fructose 6-phosphate <=> L-Glutamate + D-Glucosamine 6-phosphate (R00768, EC 2.6.1.16). Catalysed by glutamine---fructose-6-phosphate transaminase (isomerizing): NW74_06520.
- L-Glutamine => 5-Phosphoribosylamine. 5-Phosphoribosylamine + Diphosphate + L-Glutamate <=> L-Glutamine + 5-Phospho-alpha-D-ribose 1-diphosphate + H2O (R01072, EC 2.4.2.14). Catalysed by amidophosphoribosyltransferase: NW74_03400.
- L-Aspartate => L-Asparagine. ATP + L-Aspartate + Ammonia <=> AMP + Diphosphate + L-Asparagine (R00483, EC 6.3.1.1). Catalysed by aspartate--ammonia ligase: NW74_05590.
- L-Asparagine => L-Aspartate. L-Asparagine + H2O <=> L-Aspartate + Ammonia (R00485, EC 3.5.1.1). Catalysed by L-asparaginase: NW74_05190.
- L-Aspartate => Fumarate. L-Aspartate <=> Fumarate + Ammonia (R00490, EC 4.3.1.1). Catalysed by aspartate ammonia-lyase: aspA (NW74_00440).
- L-Aspartate <=> D-Aspartate (R00491, EC 5.1.1.13). Catalysed by aspartate racemase: NW74_01815.
- L-Aspartate <=> L-Asparagine. ATP + L-Aspartate + L-Glutamine + H2O <=> AMP + Diphosphate + L-Asparagine + L-Glutamate (R00578, EC 6.3.5.4). Catalysed by asparagine synthase (glutamine-hydrolysing): NW74_01805.
- L-Aspartate => N6-(1,2-Dicarboxyethyl)-AMP. GTP + IMP + L-Aspartate <=> GDP + Orthophosphate + N6-(1,2-Dicarboxyethyl)-AMP (R01135, EC 6.3.4.4). Catalysed by adenylosuccinate synthase: NW74_02690.
- N6-(1,2-Dicarboxyethyl)-AMP => Fumarate. N6-(1,2-Dicarboxyethyl)-AMP <=> Fumarate + AMP (R01083, EC 4.3.2.2). Catalysed by adenylosuccinate lyase: NW74_02875.
- L-Aspartate => N-Carbamoyl-L-aspartate. Carbamoyl phosphate + L-Aspartate <=> Orthophosphate + N-Carbamoyl-L-aspartate (R01397, EC 2.1.3.2). Catalysed by aspartate carbamoyltransferase catalytic subunit: NW74_07545; aspartate carbamoyltransferase regulatory subunit: NW74_07540.

This pathway is Alanine, aspartate and glutamate metabolism - Parvimonas micra.
KEGG pathway pmic00250
Class: Metabolism > Amino acid metabolism
